cell > cell death > plants;protein > targeting > chloroplast;misc
Chlamydomonas reinhardtii, MapMan bin assignment (MapMan 3, JGI v5.5)

Parent bin: cell > cell death > plants;protein > targeting
Child terms with annotated genes: cell > cell death > plants;protein > targeting > chloroplast;misc > other Ferredoxins and Rieske domain (2); "cell > cell death > plants;protein > targeting > chloroplast;misc > other Ferredoxins and Rieske domain;misc (2)

cell > cell death > plants;protein > targeting > chloroplast;misc > other Ferredoxins and Rieske domain (2):
- CHLRE_06g305650v5 (uncharacterized protein)
- CHLRE_03g173450v5 (uncharacterized protein)

"cell > cell death > plants;protein > targeting > chloroplast;misc > other Ferredoxins and Rieske domain;misc (2):
CHLRE_17g724600v5 CHLRE_17g724700v5
